Organism: Candidatus Sungbacteria bacterium, genome GCA_016432465.1 (Other_Bacteria); 1 of 12 orthologous groups of one pathway present.

- RluA, 23S rRNA- or tRNA-specific pseudouridine synthase RluA (COG0564; EC 5.4.99.28;EC 5.4.99.29): HYW89_01380 (QQG45563.1, 233 aa)
Not found in this genome: RlmE (COG0293), RlmF (COG3129), RlmH (COG1576), RlmJ (COG2961), RlmK (COG1092), RlmL (COG0116), RlmM (COG2933), RlmN (COG0820), RlhA (COG0826), MrnC (COG1939), YhaM (COG3481)

Pathway or system: 23S rRNA modification.
